EMBL GEMs Tessaracoccus flavescens SST 39T: Glycerolipid metabolism
Organism: Tessaracoccus flavescens SST 39T
3 reactions and 5 genes.
The model file names no subsystems; reactions are grouped by the subsystem or pathway that their identifiers have in BiGG, VMH, KEGG or MetaCyc, so a group may be only a fragment of its pathway.

1. Alcohol dehydrogenase  glycerol  NADP (ALCD19y), EC 1.1.1.72
   D-Glyceraldehyde + H+ + NADPH => Glycerol + NADP+  (cytosol)
   Genes: WP_077347302.1 or WP_077351610.1 or WP_077352331.1

2. Dihydroxyacetone kinase (DHAK), EC 2.7.1.29
   ATP + Dihydroxyacetone => ADP + Dihydroxyacetone phosphate + H+  (cytosol)
   Genes: WP_077349402.1

3. D-Glyceraldehyde dehydrogenase (GLYALDDr), EC 1.2.1.3
   D-Glyceraldehyde + H2O + NAD+ => (R)-Glycerate + 2 H+ + NADH  (cytosol)
   Genes: WP_077349934.1

Genes: WP_077347302.1, WP_077351610.1, WP_077352331.1, WP_077349402.1, WP_077349934.1